# Carbon fixation pathways in prokaryotes - Streptomyces viridifaciens
KEGG pathway svr00720
Organism: Streptomyces viridifaciens (Prokaryotes > Bacteria > Actinomycetota > Streptomyces)
Genes are placed on KEGG's reference pathway by orthology. The organism may not use every step.
Class: Metabolism > Energy metabolism

Phosphate acetyltransferase-acetate kinase pathway, acetyl-CoA => acetate (module M00579, complete in this genome):
(1) Acetyl-CoA <=> Acetyl phosphate. Acetyl-CoA + Orthophosphate <=> CoA + Acetyl phosphate (R00230, EC 2.3.1.8). Catalysed by phosphate acetyltransferase: CP971_11700.
(2) Acetyl phosphate <=> Acetate. ATP + Acetate <=> ADP + Acetyl phosphate (R00315, EC 2.7.2.1). Catalysed by acetate kinase: CP971_11705.

Reductive citrate cycle (Arnon-Buchanan cycle) (module M00173, partly present):
(1) Acetyl-CoA => Pyruvate. 2 Reduced ferredoxin + Acetyl-CoA + CO2 + 2 H+ <=> 2 Oxidized ferredoxin + Pyruvate + CoA (R01196, EC 1.2.7.11). Catalysed by 2-oxoglutarate/2-oxoacid ferredoxin oxidoreductase subunit alpha: CP971_13920; 2-oxoglutarate/2-oxoacid ferredoxin oxidoreductase subunit beta: CP971_13915.
(2) Pyruvate => Phosphoenolpyruvate. ATP + Pyruvate + Orthophosphate <=> AMP + Phosphoenolpyruvate + Diphosphate (R00206, EC 2.7.9.1). Catalysed by pyruvate, orthophosphate dikinase: CP971_23060.
(3) Phosphoenolpyruvate => Oxaloacetate. Orthophosphate + Oxaloacetate <=> H2O + Phosphoenolpyruvate + CO2 (R00345, EC 4.1.1.31). Catalysed by phosphoenolpyruvate carboxylase: CP971_13465.
(4) Oxaloacetate => (S)-Malate. (S)-Malate + NAD+ <=> Oxaloacetate + NADH + H+ (R00342, EC 1.1.1.37). Catalysed by malate dehydrogenase: CP971_20150.
(5) (S)-Malate <=> Fumarate. (S)-Malate <=> Fumarate + H2O (R01082, EC 4.2.1.2). Catalysed by fumarate hydratase, class I: CP971_13085; fumarate hydratase, class II: CP971_06630.
(6) Fumarate <=> Succinate. Quinone + Succinate <=> Hydroquinone + Fumarate (R02164, EC 1.3.5.1). Catalysed by succinate dehydrogenase flavoprotein subunit: CP971_20210, CP971_31020; succinate dehydrogenase iron-sulfur subunit: CP971_20205, CP971_31015; succinate dehydrogenase cytochrome b subunit: sdhC (CP971_20220), CP971_31025; succinate dehydrogenase membrane anchor subunit: sdhD (CP971_20215).
(7) Succinate => Succinyl-CoA. ATP + Succinate + CoA <=> ADP + Orthophosphate + Succinyl-CoA (R00405, EC 6.2.1.5). Catalysed by succinyl-CoA synthetase alpha subunit: sucD (CP971_20105); succinyl-CoA synthetase beta subunit: CP971_20100.
(8) Succinyl-CoA => 2-Oxoglutarate. 2 Reduced ferredoxin + Succinyl-CoA + CO2 + 2 H+ <=> 2 Oxidized ferredoxin + 2-Oxoglutarate + CoA (R01197, EC 1.2.7.11, 1.2.7.3). Catalysed by 2-oxoglutarate/2-oxoacid ferredoxin oxidoreductase subunit alpha: CP971_13920; 2-oxoglutarate/2-oxoacid ferredoxin oxidoreductase subunit beta: CP971_13915.
(9) 2-Oxoglutarate => Isocitrate. Isocitrate + NADP+ <=> 2-Oxoglutarate + CO2 + NADPH + H+ (R00267, EC 1.1.1.42). Catalysed by isocitrate dehydrogenase: CP971_03780.
(10) Isocitrate => cis-Aconitate. Isocitrate <=> cis-Aconitate + H2O (R01900, EC 4.2.1.3). Catalysed by aconitate hydratase: acnA (CP971_22450).
(11) cis-Aconitate => Citrate. Citrate <=> cis-Aconitate + H2O (R01325, EC 4.2.1.3). Catalysed by aconitate hydratase: acnA.
(12) Citrate => (3S)-Citryl-CoA. Reaction R01322. No gene is listed for this step.
(13) (3S)-Citryl-CoA => Oxaloacetate + Acetyl-CoA. Reaction R00354. No gene is listed for this step.

Further reactions:
  (S)-Methylmalonyl-CoA => (R)-Methylmalonyl-CoA. (R)-Methylmalonyl-CoA <=> (S)-Methylmalonyl-CoA (R02765, EC 5.1.99.1). Catalysed by methylmalonyl-CoA/ethylmalonyl-CoA epimerase: mce (CP971_11800).
  (R)-Methylmalonyl-CoA <=> Succinyl-CoA (R00833, EC 5.4.99.2). Catalysed by methylmalonyl-CoA mutase: CP971_28395, CP971_28400; methylmalonyl-CoA mutase, N-terminal domain: CP971_20240.
  Acetoacetyl-CoA => Acetyl-CoA. 2 Acetyl-CoA <=> CoA + Acetoacetyl-CoA (R00238, EC 2.3.1.9). Catalysed by acetyl-CoA C-acetyltransferase: CP971_11795, CP971_13340, CP971_25985.
  10-Formyltetrahydrofolate => 5,10-Methenyltetrahydrofolate. 5,10-Methenyltetrahydrofolate + H2O <=> 10-Formyltetrahydrofolate + H+ (R01655, EC 3.5.4.9). Catalysed by methylenetetrahydrofolate dehydrogenase (NADP+) / methenyltetrahydrofolate cyclohydrolase: CP971_20140.
  5,10-Methenyltetrahydrofolate => 5,10-Methylenetetrahydrofolate. 5,10-Methylenetetrahydrofolate + NADP+ <=> 5,10-Methenyltetrahydrofolate + NADPH (R01220, EC 1.5.1.5). Catalysed by methylenetetrahydrofolate dehydrogenase (NADP+) / methenyltetrahydrofolate cyclohydrolase: CP971_20140.
  5,10-Methylenetetrahydrofolate => 5-Methyltetrahydrofolate. 5-Methyltetrahydrofolate + NAD+ <=> 5,10-Methylenetetrahydrofolate + NADH + H+ (R07168, EC 1.5.1.54). Catalysed by methylenetetrahydrofolate reductase (NADH): metF (CP971_24560).
  Acetate => Acetyl-CoA. ATP + Acetate + CoA <=> AMP + Diphosphate + Acetyl-CoA (R00235, EC 6.2.1.1). Catalysed by acetyl-CoA synthetase: acs (CP971_17875).

Modules complete in this genome:
  Phosphate acetyltransferase-acetate kinase pathway, acetyl-CoA => acetate (M00579)
